Photosynthesis > photophosphorylation > photosystem II > photosynthetic acclimation > acclimation factor activities > acclimation factor (APE)
Zoysia japonica ssp. nagirizaki, MapMan bin assignment (PLAZA 5.0)

Identifier: 1.1.1.5.5.2
Parent bin: Photosynthesis > photophosphorylation > photosystem II > photosynthetic acclimation > acclimation factor activities

Genes assigned to this bin (1):
- Zjn_sc00119.1.g00590.1.sm.mkhc
